Disease: Renal Cell Carcinoma 1
Species: Mus musculus
Database: Rat Genome Database disease ontology annotations
Identifier: DOID:9006972
Parent terms: is a renal cell carcinoma
Evidence codes: ISO sequence orthology

Genes annotated directly (1):
- Met (met proto-oncogene, receptor tyrosine kinase): ISO from ClinVar PMID:14559814
